One subsystem of EMBL GEMs Nocardia farcinica NCTC11134, a genome-scale metabolic model of Nocardia farcinica NCTC11134: 18 reactions and 11 genes.
The model file names no subsystems; reactions are grouped by the subsystem or pathway that their identifiers have in BiGG, VMH, KEGG or MetaCyc, so a group may be only a fragment of its pathway.

reaction | equation | compartment | EC | gene rule | PMID
Catechol 2 3 dioxygenase | O2 + Catechol => 2-Hydroxymuconate semialdehyde | cytosol | 1.13.11.2 | WP_060590836.1 | -
2 Hydroxymuconate semialdehyde | H2O + NAD+ + 2-Hydroxymuconate semialdehyde => 3 H+ + NADH + 2-Hydroxymuconate | cytosol | 1.2.1.85 | WP_060590830.1 | -
4 oxalocrotonate tautomerase | 2-Hydroxymuconate <=> 4-oxalocrotonate | cytosol | 5.3.2.6 | WP_011209576.1 | -
4 oxalocrotonate decarboxylase | H+ + 4-oxalocrotonate => CO2 + 2-Oxopent-4-enoate | cytosol | - | WP_050768336.1 | -
2 hydroxymuconic semi aldehyde | H2O + 2-Hydroxymuconate semialdehyde => Formate + 2 H+ + 2-Oxopent-4-enoate | cytosol | 3.7.1.9 | WP_060592677.1 | -
Toluene monooxygenase  pWW0 | H+ + NADH + O2 + P-methyltoluene => H2O + NAD+ + 4-methylbenzyl alcohol | cytosol | 1.14.13.- | WP_011208760.1 and WP_060594584.1 | -
Benzyl alcohol dehydrogenase | NAD+ + 4-methylbenzyl alcohol => H+ + NADH + P-methylbenzaldehyde | cytosol | 1.1.1.90 | WP_060593352.1 | -
Benzaldehyde dehydrogenase | H2O + NAD+ + P-methylbenzaldehyde => 2 H+ + NADH + P-toluate | cytosol | 1.2.1.28, 1.2.1.3, 1.2.1.7 | WP_060594607.1 | -
Benzoate 1 2 dioxygenase | H+ + NADH + O2 + P-toluate => NAD+ + Cis-1,2-Dihydroxy-4-methylcyclohexa-3,5-diene-1-carboxylate | cytosol | 1.14.12.- | - | -
1 2 dihydrodihydroxybenzoate dehydrogenase | NAD+ + Cis-1,2-Dihydroxy-4-methylcyclohexa-3,5-diene-1-carboxylate => CO2 + NADH + 4-Methylcatechol | cytosol | 1.3.1.67 | - | -
Catechol 2 3 dioxygenase | O2 + 4-Methylcatechol => H+ + 2-Hydroxy-5-methyl-cis,cis-muconic semialdehyde | cytosol | 1.13.11.2 | WP_060590836.1 | -
2 Hydroxymuconate semialdehyde | H2O + NAD+ + 2-Hydroxy-5-methyl-cis,cis-muconic semialdehyde => 2 H+ + NADH + 2-Hydroxy-5-methyl-cis,cis-muconate | cytosol | 1.2.1.85 | WP_060590830.1 | -
4 oxalocrotonate tautomerase  pXylene | 2-Hydroxy-5-methyl-cis,cis-muconate <=> 2-oxo-5-methyl-cis-muconate | cytosol | 5.3.2.6 | WP_011209576.1 | -
4 oxalocrotonate decarboxylase p xylene | H+ + 2-oxo-5-methyl-cis-muconate => CO2 + 2-Hydroxy-cis-hex-2,4-dienoate | cytosol | 4.1.1.77 | WP_050768336.1 | -
2 oxopent 4 enoate hydratase p xylene | H2O + 2-Hydroxy-cis-hex-2,4-dienoate => 4-Hydroxy-2-oxohexanoic acid | cytosol | 4.2.1.132 | WP_060590841.1 | -
4-hydroxy-2-oxopentanoate aldolase(p-xylene) | 4-Hydroxy-2-oxohexanoic acid => Propanal + Pyruvate | cytosol | 4.1.3.43 | WP_060590516.1 | -
2 hydroxymuconic semi aldehyde  p xylene | H2O + 2-Hydroxy-5-methyl-cis,cis-muconic semialdehyde => Formate + H+ + 2-Hydroxy-cis-hex-2,4-dienoate | cytosol | 3.7.1.9 | WP_060592677.1 | -
Toluene monooxygenase  pWW0 | H+ + NADH + O2 + Toluene => H2O + NAD+ + Benzyl alcohol | cytosol | 1.14.13, 1.14.13. | WP_011208760.1 and WP_060594584.1 | -

Genes: WP_060593352.1, WP_060594607.1, WP_060590836.1, WP_050768336.1, WP_011209576.1, WP_060590830.1, WP_060592677.1, WP_060590516.1, WP_060590841.1, WP_011208760.1, WP_060594584.1

Subsystem: Aromatic Compounds Degradation, Toluene Pathway